G1/S transition

Organism: Setaria viridis
Source: Plant Reactome R-SVI-9640887

Inferred computationally, by protein orthology, from the curated rice pathway; names of forms and residue numbers follow that pathway's proteins.

Part of: Mitosis
Child pathways:
- Assembly of pre-replication complex (followed by: Activation of pre-replication complex)
- Activation of pre-replication complex

Steps in order:

Reaction 1: Activation of E2F:DP complex
Inputs: DP:E2F:RBR
Outputs: DP:E2F + Phospho-RBR
Takes place in: nucleoplasm
Catalysed by: Phospho-CDKA:CycD, cyclin-dependent protein serine/threonine kinase activity (EC 2.7.11.22)
Where:
  DP:E2F:RBR = complex of DP, E2F, RBR
  DP = any of LOC117854767, LOC117840741
  E2F = any of LOC117856529, LOC117865813, LOC117865924
  RBR = any of LOC117861197, LOC117866685
  DP:E2F = complex of DP, E2F
  Phospho-RBR = any of phospho-SEVIR_6G235300v2 (LOC117861197), phospho-SEVIR_8G150400v2 (LOC117866685)
  phospho-SEVIR_6G235300v2 (LOC117861197): with phosphorylated residue
  phospho-SEVIR_8G150400v2 (LOC117866685): with phosphorylated residue
  Phospho-CDKA:CycD = complex of CycD, phospho-SEVIR_1G106000v2 (LOC117839688)
  CycD = any of LOC117846132, LOC117842437, LOC117842102, LOC117859850
  phospho-SEVIR_1G106000v2 (LOC117839688): with phosphorylated residue

Members (sub-pathways included) (42): LOC117833523, LOC117833539, LOC117835137, LOC117835353, LOC117835756, LOC117837668, LOC117838795, LOC117839688, LOC117840741, LOC117840877, LOC117841401, LOC117841675, LOC117842102, LOC117842437, LOC117843468, LOC117845074, LOC117846132, LOC117848716, LOC117849665, LOC117850493, LOC117850652, LOC117853058, LOC117854767, LOC117854839, LOC117855060, LOC117856529, LOC117857704, LOC117858009, LOC117858658, LOC117858819, LOC117859634, LOC117859850, LOC117861197, LOC117862651, LOC117865515, LOC117865813, LOC117865817, LOC117865924, LOC117866277, LOC117866685, SEVIR_5G117800v2, SEVIR_9G519400v2